Riboflavin biosynthesis in Actinosynnema mirum DSM 43827

Class: Cofactor biosynthesis. Proteins placed by automatic annotation (unreviewed entries).

Sub-pathway: 2-hydroxy-3-oxobutyl phosphate from D-ribulose 5-phosphate
Step 1 of 1: 3,4-dihydroxy-2-butanone-4-phosphate synthase (EC 4.1.99.12); GTP cyclohydrolase II (EC 3.5.4.25). Genes: ribBA (Amir_5218, C6W8J2)
  D-ribulose 5-phosphate = (2S)-2-hydroxy-3-oxobutyl phosphate + formate + H(+) [RHEA:18457]
  GTP + 4 H2O = 2,5-diamino-6-hydroxy-4-(5-phosphoribosylamino)-pyrimidine + formate + 2 phosphate + 3 H(+) [RHEA:23704]

Sub-pathway: 5-amino-6-(D-ribitylamino)uracil from GTP
Step 1 of 4: GTP cyclohydrolase II (EC 3.5.4.25). Genes: ribA (Amir_3980, C6WFQ9)
  GTP + 4 H2O = 2,5-diamino-6-hydroxy-4-(5-phosphoribosylamino)-pyrimidine + formate + 2 phosphate + 3 H(+) [RHEA:23704]
Step 2 of 4: diaminohydroxyphosphoribosylaminopyrimidine deaminase (EC 3.5.4.26); 5-amino-6-(5-phosphoribosylamino)uracil reductase (EC 1.1.1.193). Genes: Amir_3982 (C6WFR1)
  2,5-diamino-6-hydroxy-4-(5-phosphoribosylamino)-pyrimidine + H2O + H(+) = 5-amino-6-(5-phospho-D-ribosylamino)uracil + NH4(+) [RHEA:21868]
  5-amino-6-(5-phospho-D-ribitylamino)uracil + NADP(+) = 5-amino-6-(5-phospho-D-ribosylamino)uracil + NADPH + H(+) [RHEA:17845]

Sub-pathway: riboflavin from 2-hydroxy-3-oxobutyl phosphate and 5-amino-6-(D-ribitylamino)uracil
Step 1 of 2: 6,7-dimethyl-8-ribityllumazine synthase (EC 2.5.1.78). Genes: ribH (Amir_5217, C6W8J1)
  (2S)-2-hydroxy-3-oxobutyl phosphate + 5-amino-6-(D-ribitylamino)uracil = 6,7-dimethyl-8-(1-D-ribityl)lumazine + phosphate + 2 H2O + H(+) [RHEA:26152]
